MapMan bin: RNA processing > messenger ribonucleoparticle (mRNP) export > mRNP remodeling > regulatory factor (LNO1)
Species: Setaria viridis
Database: MapMan bin assignment (PLAZA 5.0)
Identifier: 16.10.3.3
Parent bin: RNA processing > messenger ribonucleoparticle (mRNP) export > mRNP remodeling

Genes assigned to this bin (1):
- LOC117843805 (nuclear pore complex protein NUP214)
